One subsystem of AGORA2 Lachnospiraceae nov ERR2221212, a genome-scale metabolic model of Lachnospiraceae nov ERR2221212, version 2.01: 30 reactions and 70 genes.
Reactions are grouped by the subsystem they have in other AGORA2 strains.

- H2O + Salicin 6-phosphate -> 2-(Hydroxymethyl)phenol + D-Glucose 6-phosphate in the cytoplasm. 6-phospho-beta-glucosidase (EC 3.2.1.86), encoded by ERR2221212.contigs.RAST.CDS.2783 or ERR2221212.contigs.RAST.CDS.4595 or ERR2221212.contigs.RAST.CDS.6080 or ERR2221212.contigs.RAST.CDS.4748 or ERR2221212.contigs.RAST.CDS.2784 or ERR2221212.contigs.RAST.CDS.1160 or ERR2221212.contigs.RAST.CDS.5664 or ERR2221212.contigs.RAST.CDS.7036 or ERR2221212.contigs.RAST.CDS.803.
- D-Glucose 6-phosphate <-> beta-D-glucose 6-phosphate in the cytoplasm. alpha-D-Glucose 6-phosphate ketol-isomerase (EC 5.3.1.9), encoded by ERR2221212.contigs.RAST.CDS.402.
- beta-D-glucose 6-phosphate <-> D-Fructose 6-phosphate in the cytoplasm. beta-D-Glucose 6-phosphate ketol-isomerase (EC 5.3.1.9), encoded by ERR2221212.contigs.RAST.CDS.402.
- ATP + D-Fructose 6-phosphate -> ADP + D-Fructose 1,6-bisphosphate + H+ in the cytoplasm. Phosphofructokinase (EC 2.7.1.11), encoded by ERR2221212.contigs.RAST.CDS.1341 or ERR2221212.contigs.RAST.CDS.3704 or ERR2221212.contigs.RAST.CDS.1334 or ERR2221212.contigs.RAST.CDS.2490 or ERR2221212.contigs.RAST.CDS.1168 or ERR2221212.contigs.RAST.CDS.2200 or ERR2221212.contigs.RAST.CDS.1009 or ERR2221212.contigs.RAST.CDS.4457.
- D-Fructose 1,6-bisphosphate <-> Dihydroxyacetone phosphate + Glyceraldehyde 3-phosphate in the cytoplasm. Fructose-Bisphosphate Aldolase (EC 4.1.2.13), encoded by ERR2221212.contigs.RAST.CDS.2198 or ERR2221212.contigs.RAST.CDS.1713 or ERR2221212.contigs.RAST.CDS.3639 or ERR2221212.contigs.RAST.CDS.5895 or ERR2221212.contigs.RAST.CDS.3703 or ERR2221212.contigs.RAST.CDS.2921 or ERR2221212.contigs.RAST.CDS.4497 or ERR2221212.contigs.RAST.CDS.2199 or ERR2221212.contigs.RAST.CDS.2526 or ERR2221212.contigs.RAST.CDS.4069 or ERR2221212.contigs.RAST.CDS.5135 or ERR2221212.contigs.RAST.CDS.2662.
- Dihydroxyacetone phosphate <-> Glyceraldehyde 3-phosphate in the cytoplasm. Triose-Phosphate Isomerase (EC 5.3.1.1), encoded by ERR2221212.contigs.RAST.CDS.6425 or ERR2221212.contigs.RAST.CDS.2201 or ERR2221212.contigs.RAST.CDS.2489 or ERR2221212.contigs.RAST.CDS.3705.
- Glyceraldehyde 3-phosphate + NAD+ + phosphate <-> 3-Phospho-D-glyceroyl phosphate + H+ + NADH in the cytoplasm. Glyceraldehyde-3-Phosphate Dehydrogenase (EC 1.2.1.12, 1.2.1.59), encoded by ERR2221212.contigs.RAST.CDS.6423.
- 3-Phospho-D-glyceroyl phosphate + H2O -> 3-Phospho-D-glycerate + H+ + phosphate in the cytoplasm. Acylphosphatase (EC 3.6.1.7), encoded by ERR2221212.contigs.RAST.CDS.3538.
- 3-Phospho-D-glycerate + ATP <-> 3-Phospho-D-glyceroyl phosphate + ADP in the cytoplasm. Phosphoglycerate Kinase (EC 2.7.2.3), encoded by ERR2221212.contigs.RAST.CDS.6424.
- D-Glycerate 2-phosphate <-> 3-Phospho-D-glycerate in the cytoplasm. Phosphoglycerate Mutase (EC 5.4.2.1, 5.4.2.11, 5.4.2.12), encoded by ERR2221212.contigs.RAST.CDS.6426.
- D-Fructose 1,6-bisphosphate + H2O -> D-Fructose 6-phosphate + phosphate in the cytoplasm. Fructose-Bisphosphatase (EC 3.1.3.11), encoded by ERR2221212.contigs.RAST.CDS.4350 or ERR2221212.contigs.RAST.CDS.3603.
- D-Glucose 6-phosphate <-> D-Fructose 6-phosphate in the cytoplasm. Glucose-6-Phosphate Isomerase (EC 5.3.1.9), encoded by ERR2221212.contigs.RAST.CDS.402.
- beta D-Glucose 1-phosphate <-> beta-D-glucose 6-phosphate in the cytoplasm. phosphoglucomutase (EC 5.4.2.2), encoded by ERR2221212.contigs.RAST.CDS.556.
- H2O + Salicin 6-phosphate -> 2-(Hydroxymethyl)phenol + beta-D-glucose 6-phosphate in the cytoplasm. Salicin 6 phosphate glucohydrolase (EC 3.2.1.86), encoded by ERR2221212.contigs.RAST.CDS.5664 or ERR2221212.contigs.RAST.CDS.7036 or ERR2221212.contigs.RAST.CDS.803 or ERR2221212.contigs.RAST.CDS.1160 or ERR2221212.contigs.RAST.CDS.4748 or ERR2221212.contigs.RAST.CDS.2784 or ERR2221212.contigs.RAST.CDS.6080 or ERR2221212.contigs.RAST.CDS.4595 or ERR2221212.contigs.RAST.CDS.2783.
- Arbutin 6-phosphate + H2O -> D-Glucose 6-phosphate + Hydroquinone in the cytoplasm. Arbutin 6-phosphate glucohydrolase (EC 3.2.1.86), encoded by ERR2221212.contigs.RAST.CDS.803 or ERR2221212.contigs.RAST.CDS.7036 or ERR2221212.contigs.RAST.CDS.5664 or ERR2221212.contigs.RAST.CDS.1160 or ERR2221212.contigs.RAST.CDS.2784 or ERR2221212.contigs.RAST.CDS.4748 or ERR2221212.contigs.RAST.CDS.6080 or ERR2221212.contigs.RAST.CDS.2783 or ERR2221212.contigs.RAST.CDS.4595.
- Arbutin 6-phosphate + H2O -> beta-D-glucose 6-phosphate + Hydroquinone in the cytoplasm. Arbutin 6-phosphate glucohydrolase (EC 3.2.1.86), encoded by ERR2221212.contigs.RAST.CDS.2784 or ERR2221212.contigs.RAST.CDS.4748 or ERR2221212.contigs.RAST.CDS.6080 or ERR2221212.contigs.RAST.CDS.4595 or ERR2221212.contigs.RAST.CDS.2783 or ERR2221212.contigs.RAST.CDS.7036 or ERR2221212.contigs.RAST.CDS.5664 or ERR2221212.contigs.RAST.CDS.803 or ERR2221212.contigs.RAST.CDS.1160.
- Ethanol + NAD+ <-> Acetaldehyde + H+ + NADH in the cytoplasm. alcohol dehydrogenase (ethanol) (EC 1.1.1.1, 1.1.1.71), encoded by ERR2221212.contigs.RAST.CDS.4007 or ERR2221212.contigs.RAST.CDS.4893 or ERR2221212.contigs.RAST.CDS.6885 or ERR2221212.contigs.RAST.CDS.2932 or ERR2221212.contigs.RAST.CDS.3169 or ERR2221212.contigs.RAST.CDS.5343 or ERR2221212.contigs.RAST.CDS.5342 or ERR2221212.contigs.RAST.CDS.3998.
- 6-Phospho-beta-D-glucosyl-(1,4)-D-glucose + H2O -> D-Glucose 6-phosphate + D-glucose in the cytoplasm. 6-phospho-beta-glucosidase (EC 3.2.1.86), encoded by ERR2221212.contigs.RAST.CDS.6080 or ERR2221212.contigs.RAST.CDS.2783 or ERR2221212.contigs.RAST.CDS.4595 or ERR2221212.contigs.RAST.CDS.4748 or ERR2221212.contigs.RAST.CDS.2784 or ERR2221212.contigs.RAST.CDS.1160 or ERR2221212.contigs.RAST.CDS.5664 or ERR2221212.contigs.RAST.CDS.7036 or ERR2221212.contigs.RAST.CDS.803.
- beta D-glucose <-> D-glucose in the cytoplasm. aldose 1-epimerase (glucose), reversible (EC 5.1.3.3), encoded by ERR2221212.contigs.RAST.CDS.3613 or ERR2221212.contigs.RAST.CDS.4709.
- ATP + D-glucose -> ADP + D-Glucose 6-phosphate + H+ in the cytoplasm. Hexokinase (D-Glucose:ATP) (EC 2.7.1.1, 2.7.1.2), encoded by ERR2221212.contigs.RAST.CDS.6985 or ERR2221212.contigs.RAST.CDS.1909.
- D-Glycerate 2-phosphate <-> H2O + Phosphoenolpyruvate in the cytoplasm. Enolase (EC 4.2.1.11), encoded by ERR2221212.contigs.RAST.CDS.3307 or ERR2221212.contigs.RAST.CDS.7416.
- ADP + H+ + Phosphoenolpyruvate -> ATP + Pyruvate in the cytoplasm. Pyruvate Kinase (EC 2.7.1.40), encoded by ERR2221212.contigs.RAST.CDS.6584.
- L-lactate + NAD+ <-> H+ + NADH + Pyruvate in the cytoplasm. L-Lactate Dehydrogenase (EC 1.1.1.27), encoded by ERR2221212.contigs.RAST.CDS.7335.
- ATP + phosphate + Pyruvate -> AMP + H+ + Phosphoenolpyruvate + Diphosphate in the cytoplasm. Pyruvate,phosphate dikinase. (EC 2.7.9.1), encoded by ERR2221212.contigs.RAST.CDS.6438.
- ATP + H2O + Pyruvate -> AMP + 2 H+ + Phosphoenolpyruvate + phosphate in the cytoplasm. phosphoenolpyruvate synthase (EC 2.7.9.2), encoded by ERR2221212.contigs.RAST.CDS.4909 or ERR2221212.contigs.RAST.CDS.6934.
- ATP + D-Fructose 1-phosphate -> ADP + D-Fructose 1,6-bisphosphate + H+ in the cytoplasm. fructose-1-phosphate kinase (EC 2.7.1.56), encoded by unknown gene and (ERR2221212.contigs.RAST.CDS.3225 or ERR2221212.contigs.RAST.CDS.7358).
- ATP + D-Glucose 1-phosphate + H+ -> ADP alpha-D-glucoside(2-) + Diphosphate in the cytoplasm. glucose-1-phosphate adenylyltransferase (EC 2.7.7.27), encoded by ERR2221212.contigs.RAST.CDS.1503 and (ERR2221212.contigs.RAST.CDS.1502 or ERR2221212.contigs.RAST.CDS.2307 or ERR2221212.contigs.RAST.CDS.2306).
- ATP + beta D-glucose -> ADP + beta-D-glucose 6-phosphate + H+ in the cytoplasm. ATPD-glucose 6-phosphotransferase (EC 2.7.1.1), encoded by ERR2221212.contigs.RAST.CDS.6985 or ERR2221212.contigs.RAST.CDS.1909.
- dihydrolipoamide + NAD+ -> H+ + lipoamide + NADH in the cytoplasm. pyruvate dehydrogenase (dihydrolipoamide dehydrogenase) (EC 1.8.1.4), encoded by ERR2221212.contigs.RAST.CDS.2234 or ERR2221212.contigs.RAST.CDS.5949 or ERR2221212.contigs.RAST.CDS.792 or ERR2221212.contigs.RAST.CDS.791.
- ATP + D-Tagatose 6-phosphate -> ADP + H+ + D-Tagatose 1,6-biphosphate in the cytoplasm. Phosphofructokinase (EC 2.7.1.11), encoded by ((ERR2221212.contigs.RAST.CDS.3225 or ERR2221212.contigs.RAST.CDS.7358) and unknown gene) or ERR2221212.contigs.RAST.CDS.2490 or ERR2221212.contigs.RAST.CDS.1009 or ERR2221212.contigs.RAST.CDS.4457 or ERR2221212.contigs.RAST.CDS.2200 or ERR2221212.contigs.RAST.CDS.1168 or ERR2221212.contigs.RAST.CDS.1341 or ERR2221212.contigs.RAST.CDS.3704 or ERR2221212.contigs.RAST.CDS.1334.

Genes: ERR2221212.contigs.RAST.CDS.2783, ERR2221212.contigs.RAST.CDS.4595, ERR2221212.contigs.RAST.CDS.6080, ERR2221212.contigs.RAST.CDS.4748, ERR2221212.contigs.RAST.CDS.2784, ERR2221212.contigs.RAST.CDS.1160, ERR2221212.contigs.RAST.CDS.5664, ERR2221212.contigs.RAST.CDS.7036, ERR2221212.contigs.RAST.CDS.803, ERR2221212.contigs.RAST.CDS.3538, ERR2221212.contigs.RAST.CDS.4007, ERR2221212.contigs.RAST.CDS.4893, ERR2221212.contigs.RAST.CDS.6885, ERR2221212.contigs.RAST.CDS.2932, ERR2221212.contigs.RAST.CDS.3169, ERR2221212.contigs.RAST.CDS.5343, ERR2221212.contigs.RAST.CDS.5342, ERR2221212.contigs.RAST.CDS.3998, ERR2221212.contigs.RAST.CDS.3307, ERR2221212.contigs.RAST.CDS.7416, ERR2221212.contigs.RAST.CDS.2198, ERR2221212.contigs.RAST.CDS.1713, ERR2221212.contigs.RAST.CDS.3639, ERR2221212.contigs.RAST.CDS.5895, ERR2221212.contigs.RAST.CDS.3703, ERR2221212.contigs.RAST.CDS.2921, ERR2221212.contigs.RAST.CDS.4497, ERR2221212.contigs.RAST.CDS.2199, ERR2221212.contigs.RAST.CDS.2526, ERR2221212.contigs.RAST.CDS.4069, ERR2221212.contigs.RAST.CDS.5135, ERR2221212.contigs.RAST.CDS.2662, ERR2221212.contigs.RAST.CDS.4350, ERR2221212.contigs.RAST.CDS.3603, ERR2221212.contigs.RAST.CDS.3225, ERR2221212.contigs.RAST.CDS.7358, ERR2221212.contigs.RAST.CDS.402, ERR2221212.contigs.RAST.CDS.3613, ERR2221212.contigs.RAST.CDS.4709, ERR2221212.contigs.RAST.CDS.6423, ERR2221212.contigs.RAST.CDS.1503, ERR2221212.contigs.RAST.CDS.1502, ERR2221212.contigs.RAST.CDS.2307, ERR2221212.contigs.RAST.CDS.2306, ERR2221212.contigs.RAST.CDS.6985, ERR2221212.contigs.RAST.CDS.1909, ERR2221212.contigs.RAST.CDS.7335, ERR2221212.contigs.RAST.CDS.2234, ERR2221212.contigs.RAST.CDS.5949, ERR2221212.contigs.RAST.CDS.792, ERR2221212.contigs.RAST.CDS.791, ERR2221212.contigs.RAST.CDS.1341, ERR2221212.contigs.RAST.CDS.3704, ERR2221212.contigs.RAST.CDS.1334, ERR2221212.contigs.RAST.CDS.2490, ERR2221212.contigs.RAST.CDS.1168, ERR2221212.contigs.RAST.CDS.2200, ERR2221212.contigs.RAST.CDS.1009, ERR2221212.contigs.RAST.CDS.4457, ERR2221212.contigs.RAST.CDS.6424, ERR2221212.contigs.RAST.CDS.6426, ERR2221212.contigs.RAST.CDS.556, ERR2221212.contigs.RAST.CDS.6438, ERR2221212.contigs.RAST.CDS.4909, ERR2221212.contigs.RAST.CDS.6934, ERR2221212.contigs.RAST.CDS.6584, ERR2221212.contigs.RAST.CDS.6425, ERR2221212.contigs.RAST.CDS.2201, ERR2221212.contigs.RAST.CDS.2489, ERR2221212.contigs.RAST.CDS.3705

Subsystem: Glycolysis/gluconeogenesis